# Nitrogen metabolism - Bacillus paralicheniformis
KEGG pathway blh00910
Organism: Bacillus paralicheniformis (Prokaryotes > Bacteria > Bacilli > Bacillus)
Projected from a reference pathway through KEGG orthologs, so not all of it need apply to this organism.
Class: Metabolism > Energy metabolism

## Assimilatory nitrate reduction, nitrate => ammonia (module M00531, complete in this genome)
1. Nitrate <=> Nitrite. Nitrite + Acceptor + H2O <=> Nitrate + Reduced acceptor (R00798, EC 1.7.99.-). Catalysed by nitrate reductase / nitrite oxidoreductase, alpha subunit: narG1 (BaLi_c21400), narG2 (BaLi_c28760); nitrate reductase / nitrite oxidoreductase, beta subunit: narH1 (BaLi_c21390), narH2 (BaLi_c28750); assimilatory nitrate reductase catalytic subunit: nasC (BaLi_c05040); nitrate reductase gamma subunit: narI1 (BaLi_c21370), narI2 (BaLi_c28730).
2. Nitrite => Ammonia. Ammonia + 3 NAD+ + 2 H2O <=> Nitrite + 3 NADH + 3 H+ (R00787, EC 1.7.1.4). Catalysed by nitrite reductase [NAD(P)H] small subunit: nasE (BaLi_c05060); nitrite reductase [NAD(P)H] large subunit: nasB (BaLi_c05030), nasD (BaLi_c05050). Alternatively: Ammonia + 3 NADP+ + 2 H2O <=> Nitrite + 3 NADPH + 3 H+ (R00789, EC 1.7.1.4). Catalysed by nitrite reductase [NAD(P)H] small subunit: nasE; nitrite reductase [NAD(P)H] large subunit: nasB, nasD.

## Further reactions
Nitric oxide => Nitrous oxide. 2 Nitric oxide + 2 Ferrocytochrome c + 2 H+ <=> Nitrous oxide + 2 Ferricytochrome c + H2O (R00294, EC 1.7.2.5). Catalysed by nitric oxide reductase subunit B: norB (BaLi_c21500).
Nitrate => Nitrite. Nitrate + Hydroquinone <=> Nitrite + Quinone + H2O (R09497, EC 1.7.5.1). Catalysed by nitrate reductase / nitrite oxidoreductase, alpha subunit: narG1, narG2; nitrate reductase / nitrite oxidoreductase, beta subunit: narH1, narH2; nitrate reductase gamma subunit: narI1, narI2.
Carbamoyl phosphate => Carbamate. ATP + Carbamate <=> ADP + Carbamoyl phosphate (R01395, EC 2.7.2.2). Catalysed by carbamate kinase: cpkA (BaLi_c12590), arcC (BaLi_c41620).
Ammonia => L-Glutamine. ATP + L-Glutamate + Ammonia <=> ADP + Orthophosphate + L-Glutamine (R00253, EC 6.3.1.2). Catalysed by glutamine synthetase: glnA (BaLi_c20510).
L-Glutamate <=> Ammonia. L-Glutamate + NAD+ + H2O <=> 2-Oxoglutarate + Ammonia + NADH + H+ (R00243, EC 1.4.1.2). Catalysed by glutamate dehydrogenase: gudB (BaLi_c25220).
L-Glutamate <=> Ammonia. L-Glutamate + NADP+ + H2O <=> 2-Oxoglutarate + Ammonia + NADPH + H+ (R00248, EC 1.4.1.13, 1.4.1.4). Catalysed by glutamate dehydrogenase (NADP+): rocG (BaLi_c30610); glutamate synthase (NADPH) large chain: gltA (BaLi_c22380); glutamate synthase (NADPH) small chain: gltB (BaLi_c22370).
L-Glutamine => L-Glutamate. 2 L-Glutamate + NADP+ <=> L-Glutamine + 2-Oxoglutarate + NADPH + H+ (R00114, EC 1.4.1.13). Catalysed by glutamate synthase (NADPH) large chain: gltA; glutamate synthase (NADPH) small chain: gltB.
CO2 => HCO3-. HCO3- + H+ <=> CO2 + H2O (R10092, EC 4.2.1.1). Catalysed by carbonic anhydrase: ybcF (BaLi_c09480), ytiB (BaLi_c32830), yvdA (BaLi_c37200); carbonic anhydrase: BaLi_c02870; carbonic anhydrase: ytoA (BaLi_c32630).
2-Nitropropane => Nitrite. Ethylnitronate + Oxygen + Reduced FMN <=> Acetaldehyde + Nitrite + FMN + H2O (R00025, EC 1.13.12.16). Catalysed by nitronate monooxygenase: yrpB (BaLi_c33800).

## Other genes on the map
nasA (BaLi_c03810): nitrate transporter NasA [K02575]
narK (BaLi_c21470): nitrite extrusion permease NarK [K02575]
BaLi_c28770: nitrate/nitrite transporter [K02575]

## Modules complete in this genome
Assimilatory nitrate reduction, nitrate => ammonia (M00531)
